Organism: Dioscorea dumetorum
Source: MapMan bin assignment (PLAZA 5.0)

Genes assigned to this bin (6):
DDU077G0015, DDU473G0123, DDU077G0012, DDU409G0035, DDU411G0008, DDU138G0015

MapMan bin: Amino acid metabolism > biosynthesis > aspartate family > asparagine > L-asparaginase
Identifier: 4.1.2.1.2
Parent bin: Amino acid metabolism > biosynthesis > aspartate family > asparagine
